Pathway: Lysine degradation - Thauera chlorobenzoica
KEGG pathway tcl00310
Organism: Thauera chlorobenzoica (Prokaryotes > Bacteria > Betaproteobacteria > Thauera)
Genes are placed on KEGG's reference pathway by orthology. The organism may not use every step.
Class: Metabolism > Amino acid metabolism

[Reactions]
  5-Oxopentanoate <=> Glutarate. 5-Oxopentanoate + NAD+ + H2O <=> Glutarate + NADH + H+ (R02401, EC 1.2.1.20). Catalysed by succinate-semialdehyde dehydrogenase / glutarate-semialdehyde dehydrogenase: Tchl_2992, Tchl_1477.
  Glutarate => Glutaryl-CoA. Glutarate + Succinyl-CoA <=> Glutaryl-CoA + Succinate (R13035, EC 2.8.3.-). Catalysed by glutaryl-CoA transferase: Tchl_3004.
  Glutaryl-CoA => Crotonoyl-CoA. Glutaryl-CoA + Electron-transferring flavoprotein <=> Crotonoyl-CoA + Reduced electron-transferring flavoprotein + CO2 (R02488, EC 1.3.8.6). Catalysed by glutaryl-CoA dehydrogenase: Tchl_3005.
  Crotonoyl-CoA => (S)-3-Hydroxybutanoyl-CoA. (S)-3-Hydroxybutanoyl-CoA <=> Crotonoyl-CoA + H2O (R03026, EC 4.2.1.17). Catalysed by enoyl-CoA hydratase: Tchl_0609, Tchl_2973.
  Acetoacetyl-CoA => Acetyl-CoA. 2 Acetyl-CoA <=> CoA + Acetoacetyl-CoA (R00238, EC 2.3.1.9). Catalysed by acetyl-CoA C-acetyltransferase: Tchl_1880, Tchl_1083, Tchl_3421, Tchl_2534.
  L-2-Aminoadipate 6-semialdehyde <=> L-2-Aminoadipate (R13037). Catalysed by L-aminoadipate-semialdehyde dehydrogenase: Tchl_1185.
  [Dihydrolipoyllysine-residue succinyltransferase] S-glutaryldihydrolipoyllysine => Glutaryl-CoA. Glutaryl-CoA + Enzyme N6-(dihydrolipoyl)lysine <=> CoA + [Dihydrolipoyllysine-residue succinyltransferase] S-glutaryldihydrolipoyllysine (R02571, EC 2.3.1.61). Catalysed by 2-oxoglutarate dehydrogenase E2 component (dihydrolipoamide succinyltransferase): Tchl_2324.
  Enzyme N6-(dihydrolipoyl)lysine => Enzyme N6-(lipoyl)lysine. Enzyme N6-(dihydrolipoyl)lysine + NAD+ <=> Enzyme N6-(lipoyl)lysine + NADH + H+ (R07618, EC 1.8.1.4). Catalysed by dihydrolipoyl dehydrogenase: Tchl_3130, Tchl_1475, Tchl_2325.
  D-Lysine <=> 6-Amino-2-oxohexanoate. D-Lysine + 2-Oxo acid <=> 6-Amino-2-oxohexanoate + D-Amino acid (R02851, EC 2.6.1.21). Catalysed by D-alanine transaminase: Tchl_0151.

[Compounds on the reference map, across all species]
Acetyl-CoA; 2-Oxoglutarate; Glycine; Succinate; L-Lysine; Thiamin diphosphate; Butanoyl-CoA; Acetoacetate; 2-Oxoadipate; Acetoacetyl-CoA; L-Pipecolate; 5-Aminopentanoate; N6-(L-1,3-Dicarboxypropyl)-L-lysine; (S)-2,3,4,5-Tetrahydropyridine-2-carboxylate; Carnitine; Glutarate; Glutaryl-CoA; D-Lysine; Crotonoyl-CoA; L-2-Aminoadipate; 5-Aminopentanamide; (R)-2-Hydroxyglutarate; (3S)-3,6-Diaminohexanoate; (S)-3-Hydroxybutanoyl-CoA; 4-Trimethylammoniobutanal; 4-Trimethylammoniobutanoate; (3S,5S)-3,5-Diaminohexanoate; Procollagen 5-hydroxy-L-lysine; (3S)-3-Hydroxy-N6,N6,N6-trimethyl-L-lysine; Cadaverine; Protein lysine; N6-Acetyl-L-lysine; 5-Acetamidopentanoate; (S)-2-Hydroxyglutarate; 6-Amino-2-oxohexanoate; 5-Oxopentanoate; 5-Phosphooxy-L-lysine; (S)-5-Amino-3-oxohexanoic acid; N6,N6,N6-Trimethyl-L-lysine; D-Lysopine; L-2-Aminoadipate 6-semialdehyde; Delta1-Piperideine-2-carboxylate; 5-(D-Galactosyloxy)-L-lysine-procollagen; (2R,5S)-2,5-Diaminohexanoate; L-3-Aminobutyryl-CoA; Protein N6-methyl-L-lysine; Protein N6,N6-dimethyl-L-lysine; Protein N6,N6,N6-trimethyl-L-lysine; 6-Acetamido-2-oxohexanoate; 2-Amino-5-oxohexanoate; [Dihydrolipoyllysine-residue succinyltransferase] S-glutaryldihydrolipoyllysine; 5-Aminopentanal; Enzyme N6-(lipoyl)lysine; Enzyme N6-(dihydrolipoyl)lysine; L-Hydroxylysine; 4-Carboxy-1-hydroxybutyryl-ThPP

[Related pathways]
  Citrate cycle (TCA cycle); Lysine biosynthesis; Biotin metabolism
